Lipopolysaccharide biosynthesis in Pseudazoarcus pumilus

Class: Bacterial outer membrane biogenesis. Proteins placed by automatic annotation (unreviewed entries).

Member: 3-deoxy-8-phosphooctulonate synthase (EC 2.5.1.55). Genes: kdsA (C0099_09160, A0A2I6S744)
  D-arabinose 5-phosphate + phosphoenolpyruvate + H2O = 3-deoxy-alpha-D-manno-2-octulosonate-8-phosphate + phosphate [RHEA:14053]
